Wybutosine-tRNA(Phe) biosynthesis in Plasmodium knowlesi strain H

Class: tRNA modification. Proteins placed by automatic annotation (unreviewed entries).

Member: tRNA 4-demethylwyosine synthase (AdoMet-dependent) (EC 4.1.3.44). Genes: PKNH_1007900 (A0A384LP61)
  N(1)-methylguanosine(37) in tRNA(Phe) + pyruvate + S-adenosyl-L-methionine = 4-demethylwyosine(37) in tRNA(Phe) + 5'-deoxyadenosine + L-methionine + CO2 + H2O [RHEA:36347]
Member: tRNA(Phe) 7-[(3-amino-3-carboxypropyl)-4-demethylwyosine(37)-N(4)]-methyltransferase (EC 2.1.1.282). Genes: PKNH_0602900 (B3L1U5)
  4-demethyl-7-[(3S)-3-amino-3-carboxypropyl]wyosine(37) in tRNA(Phe) + S-adenosyl-L-methionine = 7-[(3S)-3-amino-3-carboxypropyl]wyosine(37) in tRNA(Phe) + S-adenosyl-L-homocysteine + H(+) [RHEA:36635]
